Organism: Lacticaseibacillus saniviri JCM 17471 = DSM 24301. Proteins placed by automatic annotation (unreviewed entries).

Sub-pathway: AMP from ADP
Step 1 of 1: adenylate kinase (EC 2.7.4.3). Genes: adk (IV56_GL000657, A0A0R2MU64)
  AMP + ATP = 2 ADP [RHEA:12973]

Sub-pathway: AMP from adenine
Step 1 of 1: adenine phosphoribosyltransferase (EC 2.4.2.7). Genes: apt (IV56_GL002124, A0A0R2MVU7)
  AMP + diphosphate = 5-phospho-alpha-D-ribose 1-diphosphate + adenine [RHEA:16609]

Pathway: AMP biosynthesis via salvage pathway (purine metabolism) in Lacticaseibacillus saniviri JCM 17471 = DSM 24301.
